Organism: Lactuca sativa
Source: MapMan bin assignment (PLAZA 5.0)

Genes assigned to this bin (2):
- Lsat_1_v5_gn_2_31060
- Lsat_1_v5_gn_6_26200

MapMan bin: Protein translocation > endoplasmic reticulum > co-translational insertion system > accessory component Sec62
Identifier: 23.3.1.4
Parent bin: Protein translocation > endoplasmic reticulum > co-translational insertion system
